Organism: Trifolium pratense
Source: MapMan bin assignment (PLAZA 5.0)

Genes assigned to this bin (2):
- TPR.G12644
- TPR.G15628

MapMan bin: RNA biosynthesis > RNA polymerase II-dependent transcription > transcription co-activation > TAF module shared with SAGA/TFIId complexes > component TAF10
Identifier: 15.3.4.1.4
Parent bin: RNA biosynthesis > RNA polymerase II-dependent transcription > transcription co-activation > TAF module shared with SAGA/TFIId complexes
